A KEGG organism pathway
Organism: Ruminococcus champanellensis (Prokaryotes > Bacteria > Clostridia > Ruminococcus)
The steps and any description are KEGG's general ones. This genome's genes are matched to them by orthology.
Only part of this genome's gene assignments is listed here.

Reactions:
* D-Glutamate => UDP-N-acetylmuramoyl-L-alanyl-D-glutamate. ATP + UDP-N-acetylmuramoyl-L-alanine + D-Glutamate <=> ADP + Orthophosphate + UDP-N-acetylmuramoyl-L-alanyl-D-glutamate (R02783, EC 6.3.2.9). Catalysed by UDP-N-acetylmuramoylalanine--D-glutamate ligase: RUM_15840.
* LL-2,6-Diaminoheptanedioate <=> meso-2,6-Diaminoheptanedioate (R02735, EC 5.1.1.7). Catalysed by diaminopimelate epimerase: RUM_18390.
* meso-2,6-Diaminoheptanedioate => L-Lysine. meso-2,6-Diaminoheptanedioate <=> L-Lysine + CO2 (R00451, EC 4.1.1.20). Catalysed by diaminopimelate decarboxylase: RUM_05770.

The pathway described above: D-Amino acid metabolism - Ruminococcus champanellensis
KEGG pathway rch00470
Class: Metabolism > Metabolism of other amino acids
